Thiamine diphosphate biosynthesis in Flavobacterium crassostreae

Class: Cofactor biosynthesis. Proteins placed by automatic annotation (unreviewed entries).

Sub-pathway: thiamine phosphate from 4-amino-2-methyl-5-diphosphomethylpyrimidine and 4-methyl-5-(2-phosphoethyl)-thiazole
Step 1 of 1: thiamine phosphate synthase (EC 2.5.1.3). Genes: thiE (LPBF_05635, A0A1B9E4K8)
  4-methyl-5-(2-phosphooxyethyl)-thiazole + 4-amino-2-methyl-5-(diphosphooxymethyl)pyrimidine + H(+) = thiamine phosphate + diphosphate [RHEA:22328]
  2-(2-carboxy-4-methylthiazol-5-yl)ethyl phosphate + 4-amino-2-methyl-5-(diphosphooxymethyl)pyrimidine + 2 H(+) = thiamine phosphate + CO2 + diphosphate [RHEA:47848]
  2-[(2R,5Z)-2-carboxy-4-methylthiazol-5(2H)-ylidene]ethyl phosphate + 4-amino-2-methyl-5-(diphosphooxymethyl)pyrimidine + 2 H(+) = thiamine phosphate + CO2 + diphosphate [RHEA:47844]

Sub-pathway: thiamine diphosphate from thiamine phosphate
Step 1 of 1: thiamine-phosphate kinase (EC 2.7.4.16). Genes: thiL (LPBF_04865, A0A1B9E5U8)
  thiamine phosphate + ATP = thiamine diphosphate + ADP [RHEA:15913]

Not placed at a step:
Member: phosphomethylpyrimidine synthase (EC 4.1.99.17). Genes: thiC (LPBF_05650, A0A1B9E4P1)
  5-amino-1-(5-phospho-beta-D-ribosyl)imidazole + S-adenosyl-L-methionine = 4-amino-2-methyl-5-(phosphooxymethyl)pyrimidine + CO + 5'-deoxyadenosine + formate + L-methionine + 3 H(+) [RHEA:24840]
Member: thiazole synthase (EC 2.8.1.10). Genes: thiG (LPBF_05630, A0A1B9E4M4)
  [ThiS sulfur-carrier protein]-C-terminal-Gly-aminoethanethioate + 2-iminoacetate + 1-deoxy-D-xylulose 5-phosphate = [ThiS sulfur-carrier protein]-C-terminal Gly-Gly + 2-[(2R,5Z)-2-carboxy-4-methylthiazol-5(2H)-ylidene]ethyl phosphate + 2 H2O + H(+) [RHEA:26297]
